A KEGG organism pathway
Organism: Virgibacillus pantothenticus (Prokaryotes > Bacteria > Bacilli > Virgibacillus)
Derived from the reference map by orthology, which does not show that the pathway is active here.

Genes:
* KBP50_00665: 16S ribosomal RNA [K01977]
* KBP50_00725: 16S ribosomal RNA [K01977]
* KBP50_01475: 16S ribosomal RNA [K01977]
* KBP50_03580: 16S ribosomal RNA [K01977]
* KBP50_05870: 16S ribosomal RNA [K01977]
* KBP50_18755: 16S ribosomal RNA [K01977]
* KBP50_00670: 23S ribosomal RNA [K01980]
* KBP50_00730: 23S ribosomal RNA [K01980]
* KBP50_01490: 23S ribosomal RNA [K01980]
* KBP50_03585: 23S ribosomal RNA [K01980]
* KBP50_05875: 23S ribosomal RNA [K01980]
* KBP50_18750: 23S ribosomal RNA [K01980]
* rrf (KBP50_00675): 5S ribosomal RNA [K01985]
* rrf (KBP50_00735): 5S ribosomal RNA [K01985]
* rrf (KBP50_01495): 5S ribosomal RNA [K01985]
* rrf (KBP50_03590): 5S ribosomal RNA [K01985]
* rrf (KBP50_05880): 5S ribosomal RNA [K01985]
* rrf (KBP50_18745): 5S ribosomal RNA [K01985]
* rpsA (KBP50_08570): 30S ribosomal protein S1 [K02945]
* rpsB (KBP50_09635): 30S ribosomal protein S2 [K02967]
* rpsC (KBP50_00920): 30S ribosomal protein S3 [K02982]
* rpsD (KBP50_06075): 30S ribosomal protein S4 [K02986]
* rpsE (KBP50_00975): 30S ribosomal protein S5 [K02988]
* KBP50_21850: 30S ribosomal protein S6 [K02990]
* rpsG (KBP50_00870): 30S ribosomal protein S7 [K02992]
* rpsH (KBP50_00960): 30S ribosomal protein S8 [K02994]
* rpsI (KBP50_01060): 30S ribosomal protein S9 [K02996]
* rpsJ (KBP50_00885): 30S ribosomal protein S10 [K02946]
* rpsK (KBP50_01020): 30S ribosomal protein S11 [K02948]
* rpsL (KBP50_00865): 30S ribosomal protein S12 [K02950]
* rpsM (KBP50_01015): 30S ribosomal protein S13 [K02952]
* KBP50_00955: type Z 30S ribosomal protein S14 [K02954]
* rpsN (KBP50_14590): 30S ribosomal protein S14 [K02954]
* rpsO (KBP50_09550): 30S ribosomal protein S15 [K02956]
* rpsP (KBP50_09905): 30S ribosomal protein S16 [K02959]
* rpsQ (KBP50_00935): 30S ribosomal protein S17 [K02961]
* rpsR (KBP50_21840): 30S ribosomal protein S18 [K02963]
* rpsS (KBP50_00910): 30S ribosomal protein S19 [K02965]
* rpsT (KBP50_07635): 30S ribosomal protein S20 [K02968]
* KBP50_07705: 30S ribosomal protein S21 [K02970]
* rplA (KBP50_00830): 50S ribosomal protein L1 [K02863]
* rplB (KBP50_00905): 50S ribosomal protein L2 [K02886]
* rplC (KBP50_00890): 50S ribosomal protein L3 [K02906]
* rplD (KBP50_00895): 50S ribosomal protein L4 [K02926]
* rplE (KBP50_00950): 50S ribosomal protein L5 [K02931]
* rplF (KBP50_00965): 50S ribosomal protein L6 [K02933]
* KBP50_00860: 50S ribosomal protein L7ae-like protein [K07590]
* rplI (KBP50_21805): 50S ribosomal protein L9 [K02939]
* KBP50_00835: 50S ribosomal protein L10 [K02864]
* rplK (KBP50_00825): 50S ribosomal protein L11 [K02867]
* rplK (KBP50_02810): 50S ribosomal protein L11 [K02867]
* rplL (KBP50_00840): 50S ribosomal protein L7/L12 [K02935]
* rplM (KBP50_01055): 50S ribosomal protein L13 [K02871]
* rplN (KBP50_00940): 50S ribosomal protein L14 [K02874]
* rplO (KBP50_00985): 50S ribosomal protein L15 [K02876]
* rplP (KBP50_00925): 50S ribosomal protein L16 [K02878]
* rplQ (KBP50_01030): 50S ribosomal protein L17 [K02879]
* rplR (KBP50_00970): 50S ribosomal protein L18 [K02881]
* rplS (KBP50_09880): 50S ribosomal protein L19 [K02884]
* rplT (KBP50_06375): 50S ribosomal protein L20 [K02887]
* rplU (KBP50_07220): 50S ribosomal protein L21 [K02888]
* rplV (KBP50_00915): 50S ribosomal protein L22 [K02890]
* rplW (KBP50_00900): 50S ribosomal protein L23 [K02892]
* rplX (KBP50_00945): 50S ribosomal protein L24 [K02895]
* KBP50_00525: 50S ribosomal protein L25/general stress protein Ctc [K02897]
* rpmA (KBP50_07230): 50S ribosomal protein L27 [K02899]
* KBP50_09995: 50S ribosomal protein L28 [K02902]
* rpmC (KBP50_00930): 50S ribosomal protein L29 [K02904]
* rpmD (KBP50_00980): 50S ribosomal protein L30 [K02907]
* KBP50_19885: type B 50S ribosomal protein L31 [K02909]
* rpmF (KBP50_10290): 50S ribosomal protein L32 [K02911]
* rpmG (KBP50_00810): 50S ribosomal protein L33 [K02913]
* rpmG (KBP50_07925): 50S ribosomal protein L33 [K02913]
* rpmH (KBP50_21930): 50S ribosomal protein L34 [K02914]
* rpmI (KBP50_06370): 50S ribosomal protein L35 [K02916]
* rpmJ (KBP50_01010): 50S ribosomal protein L36 [K02919]

Name of this pathway: Ribosome - Virgibacillus pantothenticus
KEGG pathway vpt03010
Class: Genetic Information Processing > Translation
